AGORA2 Gordonia terrae NBRC 100016: Glyoxylate and dicarboxylate metabolism
Organism: Gordonia terrae NBRC 100016
12 reactions and 39 genes.
Reactions are grouped by the subsystem they have in other AGORA2 strains.

- (R)-3-hydroxybutanoyl-CoA(4-) + NADP+ <-> Acetoacetyl-CoA + H+ + NADPH in the cytoplasm. (R)-3-Hydroxybutanoyl-CoA:NADP+ oxidoreductase, encoded by g.241256.CDS.1526 or g.241256.CDS.1526. MetaNetX MNXR11014.
- Formate + NAD+ -> CO2 + NADH in the cytoplasm. Formate Dehydrogenase (EC 1.2.1.2), encoded by g.241256.CDS.370 or g.241256.CDS.1834 or g.241256.CDS.955 or g.241256.CDS.4787 or g.241256.CDS.4235 or g.241256.CDS.3713. Rhea 15988; KEGG R00519; MetaNetX MNXR99475.
- CO2 + glycolaldehyde -> H+ + 3-hydroxypyruvate in the cytoplasm. Glycoaldehyde:CO2 ligase (EC 4.1.1.40), encoded by g.241256.CDS.4372. MetaNetX MNXR3013.
- CoA + H+ + L-malate <-> Acetyl-CoA + glyoxylate + H2O in the cytoplasm. Glyoxylate synthase, reversible (EC 2.3.3.9), encoded by 1089454.3.3538_45.peg. MetaNetX MNXR3388.
- glyoxylate + H2O + NAD+ -> 2 H+ + NADH + oxalate(2-) in the cytoplasm. Glyoxylate Oxidase, encoded by g.241256.CDS.3522 or g.241256.CDS.4291 or g.241256.CDS.3072 or g.241256.CDS.809 or g.241256.CDS.3574 or g.241256.CDS.4733 or g.241256.CDS.1169 or g.241256.CDS.4252 or g.241256.CDS.5039 or g.241256.CDS.921 or g.241256.CDS.4501 or g.241256.CDS.1283 or g.241256.CDS.1808 or g.241256.CDS.1568 or g.241256.CDS.2237 or g.241256.CDS.2871 or g.241256.CDS.2638 or g.241256.CDS.3767 or g.241256.CDS.3477 or g.241256.CDS.4691 or g.241256.CDS.2956 or g.241256.CDS.2064 or g.241256.CDS.1221 or g.241256.CDS.1953 or g.241256.CDS.2965. MetaNetX MNXR100304.
- H+ + (S)-lactaldehyde + NADH <-> (S)-propane-1,2-diol + NAD+ in the cytoplasm. lacaldehyde reductase (S-propane-1,2-diol forming) (EC 1.1.1.77), no gene assigned. Rhea 15936; KEGG R02258; MetaNetX MNXR95714.
- 2-phosphonatoglycolate(3-) + H2O -> glycolate + phosphate in the cytoplasm. Phosphoglycolate Phosphatase (EC 3.1.3.18), encoded by g.241256.CDS.1194. MetaNetX MNXR4193.
- glycolate + O2 -> glyoxylate + Hydrogen peroxide in the cytoplasm. Glycolate oxidase (EC 1.1.3.15), encoded by unknown gene and (g.241256.CDS.4347 or g.241256.CDS.4207 or g.241256.CDS.2828). Rhea 25314; KEGG R00475; MetaNetX MNXR100338.
- glycolate + Ubiquinone-8 -> glyoxylate + Ubiquinol-8 in the cytoplasm. Glycolate oxidase (EC 1.1.3.15), encoded by unknown genes and (g.241256.CDS.4347 or g.241256.CDS.2828 or g.241256.CDS.4207). MetaNetX MNXR55600.
- glycolate + Menaquinone 8 -> glyoxylate + Menaquinol 8 in the cytoplasm. Glycolate oxidase (EC 1.1.3.15), encoded by (g.241256.CDS.4347 or g.241256.CDS.4207 or g.241256.CDS.2828) and unknown genes. MetaNetX MNXR69173.
- 2-Demethylmenaquinone 8 + glycolate -> 2-Demethylmenaquinol 8 + glyoxylate in the cytoplasm. Glycolate oxidase (EC 1.1.3.15), encoded by unknown genes and (g.241256.CDS.2828 or g.241256.CDS.4207 or g.241256.CDS.4347). MetaNetX MNXR69174.
- H+ + L-tartrate <-> CO2 + D-glycerate in the cytoplasm. (R,R)-tartrate carboxy-lyase (D-glycerate-forming) (EC 4.1.1.73), encoded by g.241256.CDS.2519. MetaNetX MNXR93735.

Genes: g.241256.CDS.1526, g.241256.CDS.370, g.241256.CDS.1834, g.241256.CDS.955, g.241256.CDS.4787, g.241256.CDS.4235, g.241256.CDS.3713, g.241256.CDS.4372, g.241256.CDS.3522, g.241256.CDS.4291, g.241256.CDS.3072, g.241256.CDS.809, g.241256.CDS.3574, g.241256.CDS.4733, g.241256.CDS.1169, g.241256.CDS.4252, g.241256.CDS.5039, g.241256.CDS.921, g.241256.CDS.4501, g.241256.CDS.1283, g.241256.CDS.1808, g.241256.CDS.1568, g.241256.CDS.2237, g.241256.CDS.2871, g.241256.CDS.2638, g.241256.CDS.3767, g.241256.CDS.3477, g.241256.CDS.4691, g.241256.CDS.2956, g.241256.CDS.2064, g.241256.CDS.1221, g.241256.CDS.1953, g.241256.CDS.2965, 1089454.3.3538_45.peg, g.241256.CDS.4347, g.241256.CDS.4207, g.241256.CDS.2828, g.241256.CDS.1194, g.241256.CDS.2519